Clusters of the STRING functional association network
Organism: Bombyx mori

Mixed, incl. SAGA-type complex, and Intermediate filament-based process: BmorCPH25, H9IT42_BOMMO, H9ITF2_BOMMO, H9ITW1_BOMMO, H9IUC6_BOMMO, H9IVA7_BOMMO, H9IVI4_BOMMO, H9IW53_BOMMO, H9IX88_BOMMO, H9IZR0_BOMMO, H9IZR1_BOMMO, H9IZT3_BOMMO, H9J191_BOMMO, H9J1J6_BOMMO, H9J204_BOMMO, H9J2D7_BOMMO, H9J2J8_BOMMO, H9J3L2_BOMMO, H9J3U6_BOMMO, H9J468_BOMMO, H9J4G9_BOMMO, H9J4H0_BOMMO, H9J4H1_BOMMO, H9J4H2_BOMMO, H9J4H3_BOMMO, H9J4H4_BOMMO, H9J4H5_BOMMO, H9J4H6_BOMMO, H9J4H7_BOMMO, Sgf11, H9J623_BOMMO, H9J6U0_BOMMO, H9J9H6_BOMMO, H9J9J9_BOMMO, H9JAB2_BOMMO, H9JC28_BOMMO, H9JC88_BOMMO, H9JCR7_BOMMO, H9JDU1_BOMMO, H9JE81_BOMMO, H9JE82_BOMMO, H9JEB4_BOMMO, H9JF24_BOMMO, H9JGC4_BOMMO, H9JI57_BOMMO, H9JIA1_BOMMO, H9JK69_BOMMO, H9JNL5_BOMMO, H9JPF3_BOMMO, H9JPS0_BOMMO, H9JQ06_BOMMO, H9JR77_BOMMO, H9JSU5_BOMMO, H9JTL8_BOMMO, H9JU43_BOMMO, H9JVC1_BOMMO, H9JVH2_BOMMO, H9JWJ4_BOMMO, Q1HQA8_BOMMO
Mixed, incl. SAGA-type complex, and Intermediate filament-based process: BmorCPH25, H9IT42_BOMMO, H9ITF2_BOMMO, H9IUC6_BOMMO, H9IVA7_BOMMO, H9IVI4_BOMMO, H9IW53_BOMMO, H9IX88_BOMMO, H9IZR0_BOMMO, H9IZR1_BOMMO, H9IZT3_BOMMO, H9J191_BOMMO, H9J1J6_BOMMO, H9J204_BOMMO, H9J2D7_BOMMO, H9J2J8_BOMMO, H9J3L2_BOMMO, H9J3U6_BOMMO, H9J468_BOMMO, H9J4G9_BOMMO, H9J4H0_BOMMO, H9J4H1_BOMMO, H9J4H2_BOMMO, H9J4H3_BOMMO, H9J4H4_BOMMO, H9J4H5_BOMMO, H9J4H6_BOMMO, H9J4H7_BOMMO, Sgf11, H9J623_BOMMO, H9J6U0_BOMMO, H9J9H6_BOMMO, H9JAB2_BOMMO, H9JC28_BOMMO, H9JCR7_BOMMO, H9JDU1_BOMMO, H9JE81_BOMMO, H9JE82_BOMMO, H9JEB4_BOMMO, H9JGC4_BOMMO, H9JI57_BOMMO, H9JIA1_BOMMO, H9JK69_BOMMO, H9JNL5_BOMMO, H9JPF3_BOMMO, H9JPS0_BOMMO, H9JQ06_BOMMO, H9JR77_BOMMO, H9JSU5_BOMMO, H9JTL8_BOMMO, H9JU43_BOMMO, H9JVC1_BOMMO, H9JVH2_BOMMO, Q1HQA8_BOMMO
Mixed, incl. SAGA-type complex, and Intermediate filament-based process: BmorCPH25, H9IT42_BOMMO, H9ITF2_BOMMO, H9IVA7_BOMMO, H9IVI4_BOMMO, H9IW53_BOMMO, H9IX88_BOMMO, H9IZR0_BOMMO, H9IZR1_BOMMO, H9IZT3_BOMMO, H9J191_BOMMO, H9J1J6_BOMMO, H9J204_BOMMO, H9J2J8_BOMMO, H9J3L2_BOMMO, H9J3U6_BOMMO, H9J468_BOMMO, H9J4G9_BOMMO, H9J4H0_BOMMO, H9J4H1_BOMMO, H9J4H2_BOMMO, H9J4H3_BOMMO, H9J4H4_BOMMO, H9J4H5_BOMMO, H9J4H6_BOMMO, H9J4H7_BOMMO, Sgf11, H9J623_BOMMO, H9J6U0_BOMMO, H9J9H6_BOMMO, H9JAB2_BOMMO, H9JC28_BOMMO, H9JCR7_BOMMO, H9JDU1_BOMMO, H9JE81_BOMMO, H9JE82_BOMMO, H9JEB4_BOMMO, H9JGC4_BOMMO, H9JI57_BOMMO, H9JIA1_BOMMO, H9JK69_BOMMO, H9JNL5_BOMMO, H9JPS0_BOMMO, H9JR77_BOMMO, H9JTL8_BOMMO, H9JU43_BOMMO, H9JVC1_BOMMO, H9JVH2_BOMMO, Q1HQA8_BOMMO
SAGA-type complex, and Intermediate filament-based process: H9ITF2_BOMMO, H9IVA7_BOMMO, H9IVI4_BOMMO, H9IW53_BOMMO, H9IX88_BOMMO, H9IZR0_BOMMO, H9IZR1_BOMMO, H9IZT3_BOMMO, H9J191_BOMMO, H9J1J6_BOMMO, H9J2J8_BOMMO, H9J3L2_BOMMO, H9J3U6_BOMMO, H9J468_BOMMO, H9J4G9_BOMMO, H9J4H0_BOMMO, H9J4H1_BOMMO, H9J4H2_BOMMO, H9J4H3_BOMMO, H9J4H4_BOMMO, H9J4H5_BOMMO, H9J4H6_BOMMO, H9J4H7_BOMMO, Sgf11, H9J623_BOMMO, H9J6U0_BOMMO, H9J9H6_BOMMO, H9JAB2_BOMMO, H9JC28_BOMMO, H9JCR7_BOMMO, H9JDU1_BOMMO, H9JE81_BOMMO, H9JE82_BOMMO, H9JEB4_BOMMO, H9JGC4_BOMMO, H9JI57_BOMMO, H9JIA1_BOMMO, H9JK69_BOMMO, H9JR77_BOMMO, H9JTL8_BOMMO, H9JU43_BOMMO, H9JVC1_BOMMO, H9JVH2_BOMMO, Q1HQA8_BOMMO
SAGA-type complex, and Intermediate filament-based process: H9ITF2_BOMMO, H9IVA7_BOMMO, H9IVI4_BOMMO, H9IW53_BOMMO, H9IX88_BOMMO, H9IZR0_BOMMO, H9IZR1_BOMMO, H9IZT3_BOMMO, H9J191_BOMMO, H9J1J6_BOMMO, H9J2J8_BOMMO, H9J3U6_BOMMO, H9J468_BOMMO, H9J4G9_BOMMO, H9J4H0_BOMMO, H9J4H1_BOMMO, H9J4H2_BOMMO, H9J4H3_BOMMO, H9J4H4_BOMMO, H9J4H5_BOMMO, H9J4H6_BOMMO, H9J4H7_BOMMO, Sgf11, H9J623_BOMMO, H9J6U0_BOMMO, H9J9H6_BOMMO, H9JC28_BOMMO, H9JCR7_BOMMO, H9JDU1_BOMMO, H9JEB4_BOMMO, H9JI57_BOMMO, H9JIA1_BOMMO, H9JK69_BOMMO, H9JTL8_BOMMO, H9JU43_BOMMO, H9JVC1_BOMMO, H9JVH2_BOMMO, Q1HQA8_BOMMO
SAGA-type complex, and Hemidesmosome: H9ITF2_BOMMO, H9IVA7_BOMMO, H9IVI4_BOMMO, H9IW53_BOMMO, H9IX88_BOMMO, H9IZT3_BOMMO, H9J191_BOMMO, H9J2J8_BOMMO, H9J468_BOMMO, H9J4G9_BOMMO, H9J4H0_BOMMO, H9J4H1_BOMMO, H9J4H2_BOMMO, H9J4H3_BOMMO, H9J4H4_BOMMO, H9J4H5_BOMMO, H9J4H6_BOMMO, H9J4H7_BOMMO, Sgf11, H9J623_BOMMO, H9J6U0_BOMMO, H9J9H6_BOMMO, H9JC28_BOMMO, H9JCR7_BOMMO, H9JDU1_BOMMO, H9JI57_BOMMO, H9JIA1_BOMMO, H9JK69_BOMMO, H9JTL8_BOMMO, H9JU43_BOMMO, H9JVC1_BOMMO, H9JVH2_BOMMO, Q1HQA8_BOMMO
SAGA complex, and Response to paraquat: H9ITF2_BOMMO, H9IVA7_BOMMO, H9IVI4_BOMMO, H9IX88_BOMMO, H9IZT3_BOMMO, H9J2J8_BOMMO, H9J468_BOMMO, Sgf11, H9J623_BOMMO, H9J6U0_BOMMO, H9J9H6_BOMMO, H9JC28_BOMMO, H9JI57_BOMMO, H9JIA1_BOMMO, H9JK69_BOMMO, H9JTL8_BOMMO, H9JU43_BOMMO, H9JVC1_BOMMO, Q1HQA8_BOMMO
SAGA complex: H9IVA7_BOMMO, H9IVI4_BOMMO, H9IX88_BOMMO, H9J468_BOMMO, Sgf11, H9J623_BOMMO, H9J9H6_BOMMO, H9JC28_BOMMO, H9JI57_BOMMO, H9JIA1_BOMMO, H9JTL8_BOMMO, H9JU43_BOMMO, Q1HQA8_BOMMO
H3 histone acetyltransferase complex: H9IX88_BOMMO, H9J623_BOMMO, H9JIA1_BOMMO, H9JTL8_BOMMO, Q1HQA8_BOMMO
DUBm complex, and SCA7, zinc-binding domain: H9J468_BOMMO, Sgf11, H9JC28_BOMMO, H9JI57_BOMMO, H9JU43_BOMMO
Hemidesmosome, and Spectrin repeats: H9J4G9_BOMMO, H9J4H0_BOMMO, H9J4H1_BOMMO, H9J4H2_BOMMO, H9J4H3_BOMMO, H9J4H4_BOMMO, H9J4H5_BOMMO, H9J4H6_BOMMO, H9J4H7_BOMMO, H9JCR7_BOMMO
Hemidesmosome: H9J4G9_BOMMO, H9J4H1_BOMMO, H9J4H2_BOMMO, H9J4H4_BOMMO, H9J4H6_BOMMO
Mixed, incl. Pre-SET motif, and Domain of unknown function (DUF4789): H9IUC6_BOMMO, H9J2D7_BOMMO, H9JPF3_BOMMO, H9JQ06_BOMMO, H9JSU5_BOMMO
MLL3/4 complex, and Peptidase family M3: H9IZC6_BOMMO, H9JEM6_BOMMO, H9JQS3_BOMMO, H9JTQ3_BOMMO, H9JVZ6_BOMMO
Mixed, incl. Microtubule polymerization, and Anchoring of the basal body to the plasma membrane: BmorCPF, Ccnl1, H9IS49_BOMMO, H9IS50_BOMMO, H9ITW8_BOMMO, H9ITY5_BOMMO, H9IUM7_BOMMO, H9IUP9_BOMMO, H9IVP0_BOMMO, H9IVX2_BOMMO, H9IWS2_BOMMO, H9IXA3_BOMMO, H9IY85_BOMMO, H9IYF4_BOMMO, H9J0T6_BOMMO, H9J1N5_BOMMO, H9J3W2_BOMMO, H9J4K4_BOMMO, H9J4K6_BOMMO, H9J5J7_BOMMO, H9J5Z1_BOMMO, H9J7E3_BOMMO, H9J8I0_BOMMO, H9J8K9_BOMMO, H9J8V4_BOMMO, H9JB82_BOMMO, CDC2L1, H9JD79_BOMMO, H9JDI7_BOMMO, H9JEE6_BOMMO, H9JEE7_BOMMO, H9JGE1_BOMMO, H9JH40_BOMMO, H9JIG0_BOMMO, H9JKT7_BOMMO, H9JNN2_BOMMO, H9JNN3_BOMMO, H9JPB9_BOMMO, H9JQL5_BOMMO, H9JR31_BOMMO, H9JR68_BOMMO, H9JSF7_BOMMO, H9JSP3_BOMMO, H9JVD7_BOMMO, H9JXR7_BOMMO, H9JYA1_BOMMO
Mixed, incl. Gamma-tubulin complex, and Anchoring of the basal body to the plasma membrane: BmorCPF, H9IS49_BOMMO, H9IS50_BOMMO, H9ITW8_BOMMO, H9ITY5_BOMMO, H9IUM7_BOMMO, H9IUP9_BOMMO, H9IVX2_BOMMO, H9IWS2_BOMMO, H9IXA3_BOMMO, H9IY85_BOMMO, H9J1N5_BOMMO, H9J3W2_BOMMO, H9J4K4_BOMMO, H9J4K6_BOMMO, H9J5J7_BOMMO, H9J5Z1_BOMMO, H9J7E3_BOMMO, H9J8I0_BOMMO, H9J8V4_BOMMO, H9JD79_BOMMO, H9JDI7_BOMMO, H9JEE6_BOMMO, H9JEE7_BOMMO, H9JGE1_BOMMO, H9JH40_BOMMO, H9JKT7_BOMMO, H9JNN2_BOMMO, H9JNN3_BOMMO, H9JPB9_BOMMO, H9JQL5_BOMMO, H9JR68_BOMMO, H9JSF7_BOMMO, H9JSP3_BOMMO, H9JVD7_BOMMO, H9JYA1_BOMMO
Mixed, incl. Anchoring of the basal body to the plasma membrane, and Centriole assembly: BmorCPF, H9IS49_BOMMO, H9IS50_BOMMO, H9ITW8_BOMMO, H9IUM7_BOMMO, H9IVX2_BOMMO, H9J4K4_BOMMO, H9J4K6_BOMMO, H9J5J7_BOMMO, H9J7E3_BOMMO, H9J8V4_BOMMO, H9JEE6_BOMMO, H9JEE7_BOMMO, H9JGE1_BOMMO, H9JH40_BOMMO, H9JKT7_BOMMO, H9JNN2_BOMMO, H9JNN3_BOMMO, H9JPB9_BOMMO, H9JQL5_BOMMO, H9JSF7_BOMMO, H9JSP3_BOMMO, H9JYA1_BOMMO
Mixed, incl. Anchoring of the basal body to the plasma membrane, and Interphase microtubule organizing center: BmorCPF, H9IUM7_BOMMO, H9IVX2_BOMMO, H9J4K4_BOMMO, H9J4K6_BOMMO, H9J5J7_BOMMO, H9J7E3_BOMMO, H9J8V4_BOMMO, H9JGE1_BOMMO, H9JH40_BOMMO, H9JKT7_BOMMO, H9JNN2_BOMMO, H9JNN3_BOMMO, H9JPB9_BOMMO, H9JQL5_BOMMO, H9JSF7_BOMMO, H9JSP3_BOMMO, H9JYA1_BOMMO
Centriole, and Pronuclear migration: BmorCPF, H9IUM7_BOMMO, H9IVX2_BOMMO, H9J5J7_BOMMO, H9J7E3_BOMMO, H9J8V4_BOMMO, H9JH40_BOMMO, H9JKT7_BOMMO, H9JQL5_BOMMO, H9JSF7_BOMMO, H9JYA1_BOMMO
Mixed, incl. Ciliary basal body organization, and Regulation of microtubule nucleation: H9J7E3_BOMMO, H9J8V4_BOMMO, H9JH40_BOMMO, H9JKT7_BOMMO, H9JQL5_BOMMO, H9JYA1_BOMMO
Mixed, incl. Ciliary transition fiber, and Respiratory chain complex III assembly: H9J4K4_BOMMO, H9J4K6_BOMMO, H9JGE1_BOMMO, H9JPB9_BOMMO, H9JSP3_BOMMO
Mixed, incl. Neuralized, and Mib_herc2: H9IS49_BOMMO, H9IS50_BOMMO, H9ITW8_BOMMO, H9JEE6_BOMMO, H9JEE7_BOMMO
Gamma-tubulin complex, and tRNA 3-end processing: H9ITY5_BOMMO, H9IUP9_BOMMO, H9IWS2_BOMMO, H9IXA3_BOMMO, H9IY85_BOMMO, H9J1N5_BOMMO, H9J3W2_BOMMO, H9JDI7_BOMMO, H9JR68_BOMMO, H9JVD7_BOMMO
Gamma-tubulin complex: H9IUP9_BOMMO, H9IXA3_BOMMO, H9IY85_BOMMO, H9JDI7_BOMMO, H9JVD7_BOMMO
Cyclin-like domain, and Cyclin-dependent protein kinase activity: Ccnl1, H9IYF4_BOMMO, H9JB82_BOMMO, CDC2L1, H9JXR7_BOMMO
Mixed, incl. Ribosomal protein L23, and Ribosomal protein L11/L12: H9IY75_BOMMO, H9J6M0_BOMMO, RpL23A, H9JED2_BOMMO, RpS30, H9JWK9_BOMMO, eIF5A, RpL13A
Mixed, incl. Adenosine 5-monophosphoramidase activity, and SprT homologues.: H9J4S7_BOMMO, H9J9Y4_BOMMO, H9JJK2_BOMMO, H9JJK3_BOMMO, H9JJR2_BOMMO, H9JKG4_BOMMO, H9JLD6_BOMMO, H9JMP6_BOMMO, H9JQU3_BOMMO, Q2F5W9_BOMMO
Adenosine 5-monophosphoramidase activity, and SprT homologues.: H9J4S7_BOMMO, H9JJK3_BOMMO, H9JMP6_BOMMO, H9JQU3_BOMMO, Q2F5W9_BOMMO
Mixed, incl. Cysteine-type deubiquitinase activity, and Nuclear membrane: H9ITB3_BOMMO, H9IVM9_BOMMO, H9J2T9_BOMMO, H9J458_BOMMO, H9J459_BOMMO, H9J460_BOMMO, H9J461_BOMMO, H9J462_BOMMO, H9JCH4_BOMMO, H9JCH5_BOMMO, H9JEQ9_BOMMO, H9JI30_BOMMO, H9JPB3_BOMMO, H9JQ56_BOMMO, H9JQ57_BOMMO, H9JUK4_BOMMO, H9JUK5_BOMMO, H9JW88_BOMMO, H9JWJ7_BOMMO
Mixed, incl. 2OG-Fe(II) oxygenase superfamily, and Nuclear membrane: H9IVM9_BOMMO, H9J2T9_BOMMO, H9J458_BOMMO, H9J459_BOMMO, H9J460_BOMMO, H9J461_BOMMO, H9J462_BOMMO, H9JCH4_BOMMO, H9JCH5_BOMMO, H9JPB3_BOMMO
SPRY domain, and Nuclear membrane: H9J2T9_BOMMO, H9J459_BOMMO, H9J460_BOMMO, H9J461_BOMMO, H9J462_BOMMO
Mixed, incl. RNA adenylyltransferase activity, and Calcium-dependent phospholipase A2 activity: H9ITB3_BOMMO, H9JEQ9_BOMMO, H9JI30_BOMMO, H9JW88_BOMMO, H9JWJ7_BOMMO
Tricarboxylic acid cycle, and acetyl-CoA biosynthetic process: l(b002), H9ITU2_BOMMO, H9IUE8_BOMMO, H9IVF7_BOMMO, H9IWU2_BOMMO, H9IWU3_BOMMO, H9IZR5_BOMMO, H9IZY3_BOMMO, H9J047_BOMMO, H9J048_BOMMO, Pdk, H9J2S8_BOMMO, H9J5U4_BOMMO, H9J6H1_BOMMO, IDH, H9JC75_BOMMO, H9JC76_BOMMO, H9JCB4_BOMMO, H9JCB5_BOMMO, H9JE36_BOMMO, H9JE77_BOMMO, H9JEX9_BOMMO, H9JFB7_BOMMO, H9JH24_BOMMO, H9JHI5_BOMMO, H9JHI6_BOMMO, H9JHK2_BOMMO, H9JHM0_BOMMO, H9JI58_BOMMO, H9JJ13_BOMMO, H9JKC3_BOMMO, H9JMD4_BOMMO, H9JMN7_BOMMO, H9JP16_BOMMO, H9JPF8_BOMMO, H9JPY8_BOMMO, H9JRR6_BOMMO, H9JTB8_BOMMO, H9JXM3_BOMMO, H9JXM7_BOMMO, H9JY28_BOMMO, Q1HQ47_BOMMO, DLDH
Citrate cycle (TCA cycle), and ATP citrate synthase activity: H9ITU2_BOMMO, H9IWU2_BOMMO, H9J047_BOMMO, H9J048_BOMMO, H9J5U4_BOMMO, H9J6H1_BOMMO, IDH, H9JC75_BOMMO, H9JC76_BOMMO, H9JCB4_BOMMO, H9JCB5_BOMMO, H9JE36_BOMMO, H9JE77_BOMMO, H9JFB7_BOMMO, H9JHK2_BOMMO, H9JI58_BOMMO, H9JMD4_BOMMO, H9JMN7_BOMMO, H9JPF8_BOMMO, H9JPY8_BOMMO, H9JRR6_BOMMO, H9JTB8_BOMMO, H9JXM3_BOMMO, H9JXM7_BOMMO, H9JY28_BOMMO, Q1HQ47_BOMMO
Citrate cycle (TCA cycle), and ATP citrate synthase activity: H9ITU2_BOMMO, H9IWU2_BOMMO, H9J047_BOMMO, H9J048_BOMMO, H9J5U4_BOMMO, H9J6H1_BOMMO, H9JE36_BOMMO, H9JE77_BOMMO, H9JFB7_BOMMO, H9JHK2_BOMMO, H9JI58_BOMMO, H9JMN7_BOMMO, H9JPY8_BOMMO, H9JRR6_BOMMO, H9JTB8_BOMMO, H9JXM3_BOMMO, H9JXM7_BOMMO, H9JY28_BOMMO
Mitochondrial electron transport, succinate to ubiquinone, and CoA-ligase: H9J047_BOMMO, H9J5U4_BOMMO, H9J6H1_BOMMO, H9JE36_BOMMO, H9JE77_BOMMO, H9JFB7_BOMMO, H9JHK2_BOMMO, H9JI58_BOMMO, H9JMN7_BOMMO, H9JPY8_BOMMO, H9JRR6_BOMMO, H9JTB8_BOMMO
Mitochondrial electron transport, succinate to ubiquinone: H9J5U4_BOMMO, H9JFB7_BOMMO, H9JHK2_BOMMO, H9JI58_BOMMO, H9JMN7_BOMMO, H9JPY8_BOMMO, H9JRR6_BOMMO
Citrate metabolic process: H9ITU2_BOMMO, H9IWU2_BOMMO, H9JXM3_BOMMO, H9JXM7_BOMMO, H9JY28_BOMMO
Isocitrate dehydrogenase [NAD(P)+] activity: H9JC76_BOMMO, H9JCB4_BOMMO, H9JMD4_BOMMO, H9JPF8_BOMMO, Q1HQ47_BOMMO
Pyruvate dehydrogenase complex, and Oxidoreductase activity, acting on the aldehyde or oxo group of donors, disulfide as acceptor: l(b002), H9IUE8_BOMMO, H9IVF7_BOMMO, H9IZR5_BOMMO, H9IZY3_BOMMO, Pdk, H9J2S8_BOMMO, H9JEX9_BOMMO, H9JH24_BOMMO, H9JHI5_BOMMO, H9JHI6_BOMMO, H9JHM0_BOMMO, H9JKC3_BOMMO, H9JP16_BOMMO, DLDH
